Organism: Mus musculus (translated from human by orthology)
Evidence: text mining, prediction, high-throughput screens or automatic expansion of pathway diagrams; not curated as such by hand

Text-mined or predicted regulation:
1. Agr2 (Anterior gradient protein 2 homolog) acts on [this gene product] [REACH; PMID 32764617]
2. Axl (Tyrosine-protein kinase receptor UFO) acts on [this gene product] [REACH; PMID 27367735]
3. Cxcl12 (Stromal cell-derived factor 1) acts on [this gene product] [REACH, Sparser; PMID 29499695]
4. Egf (Pro-epidermal growth factor) acts on [this gene product] [REACH; PMID 27746021]
5. Erbb2 (Receptor tyrosine-protein kinase erbB-2) acts on [this gene product] [REACH; PMID 30171053]
6. Gpi (Glucose-6-phosphate isomerase) acts on [this gene product] [REACH, Sparser; PMID 33676893]
7. Gsk3a (Glycogen synthase kinase-3 alpha) acts on [this gene product] [REACH; PMID 23077590]
8. Hmox1 (Heme oxygenase 1) acts on [this gene product] [REACH; PMID 29524413]
9. Hycc1 (Hyccin) acts on [this gene product] [REACH; PMID 32699258]
10. Map3k1 acts on [this gene product] [REACH; PMID 29499695]
11. Nox1 (NADPH oxidase 1) acts on [this gene product] [REACH; PMID 26497676]
12. Prkacb (cAMP-dependent protein kinase catalytic subunit beta) acts on [this gene product] [NetworKIN; PMID 17570479]
13. Prkca acts on [this gene product] [NetworKIN; PMID 17570479]
14. Rps6ka3 (Ribosomal protein S6 kinase alpha-3) acts on [this gene product] [NetworKIN; PMID 17570479]
15. Tgfa (Protransforming growth factor alpha) acts on [this gene product] [REACH; PMID 27746021]
16. Klf11 (Krueppel-like factor 11) induces transcription of [this gene product] [GEREDB; PMID 17114344]
17. Mitf (Microphthalmia-associated transcription factor) represses transcription of [this gene product] [GEREDB, PAZAR, ReMap, DoRothEA confidence B; PMID 14527958]
18. Stat1 induces transcription of [this gene product] [ExTRI, PAZAR, ReMap, DoRothEA confidence B; PMID 20016942]
19. Transcription factors without a cited paper, each regulates transcription of [this gene product]: Arid3a, Atf1, Atf2, Atf3, Atf7, Bach1, Bach2, Batf, Bcl11a, Bcl6, Bhlhe22, Bhlhe40, Cebpd, Cebpg, Creb1, Creb3, Crem, E2f7, Ebf1, Elf1, Elf3, Eomes, Epas1, Erg, Esrra, Etv4, Etv6, Fli1, Fosl1, Foxa2, Foxk2, Foxm1, Foxo1, Foxp2, Gabpa, Gata1, Gata6, Gm28047, Grhl2, Gtf2b, Hnf1b, Hnf4g, Hoxa9, Ikzf1, Irf4, Jun, Junb, Jund, Klf1, Klf4, Klf5, Klf6, Klf9, Lyl1, Maff, Maz, Mef2a, Mef2c, Meis1, Meis2, Mnt, Myb, Mynn, Myod1, Ncoa1, Neurod1, Nfatc1, Nfe2, Nfe2l2, Nfic, Nfkb2, Nfya, Nr1h2, Nr2f1, Nr2f2, Nr2f6, Nr4a1, Nrf1, Otx2, Pax6, Pax8, Pbx2, Pgr, Pknox1, Prox1, Rbpj, Runx2, Six2, [this gene product], Smad4, Smad5, Snai2, Sox13, Sox9, Spib, Srf, Stat5a, Tbp, Tbx21, Tcf12, Tcf3, Tcf7, Tead4, Terf1, Tfap4, Tp63, Tp73, Twist1, Usf1, Vdr, Yy1, Zbtb33, Zbtb7a, Zc3h8, Zeb1, Zeb2, Zfp273, Zfp384, Zfp457, Zfp58, Zfp595, Zfp708, Zfp738, Zfp85, Zhx1, Zkscan1, Znf143, Znf207, Znf24, Znf639, Znf728, Znf750 [ReMap, DoRothEA confidence D]; Cebpa, E2f1, Egr1, Esr1, Ets1, Gata2, Gata3, Hnf4a, Spi1, Tal1, Tfap2c [PAZAR, ReMap, DoRothEA confidence B]; Ctcf, Foxa1, Prdm14 [PAZAR, DoRothEA confidence D]; E2f6, Max, Mxi1, Mycn, Pax5, Runx3, Sox6 [JASPAR, ReMap, DoRothEA confidence C]; Fos, Znf263 [ENCODE-proximal, PAZAR, ReMap, DoRothEA confidence B]; Fosl2, Hmbox1, Kdm5b, Stat5b, Tcf7l2 [ARACNe-GTEx, ReMap, DoRothEA confidence C]; Irf1 [HOCOMOCO, JASPAR, ReMap, DoRothEA confidence C]; Maf, Mafg, Mafk, Pou5f1, Rxra [HOCOMOCO, ReMap, DoRothEA confidence C]; Nr3c1 [ENCODE-proximal, ReMap, DoRothEA confidence D]; Rela [ARACNe-GTEx, JASPAR, ReMap, DoRothEA confidence B]; Runx1 [ARACNe-GTEx, JASPAR, PAZAR, ReMap, DoRothEA confidence A]; Tcf4 [ENCODE-proximal]
20. Phosphorylation at Ser2 by Agr2 [REACH; PMID 32764617]
21. Phosphorylation at Thr179 by Ctdsp1 [NCI-PID; PMID 17035229]; Ctdsp2 [NCI-PID; PMID 17035229]; Ctdspl [NCI-PID; PMID 17035229]; Mapk3 [NCI-PID; PMID 10197981]; Tgfb1 [Sparser; PMID 26297431]; Nox1 [REACH; PMID 26497676]; Hmox1 [REACH; PMID 29524413]; Hycc1 [REACH; PMID 32699258]; Tgfa [REACH; PMID 27746021]; Egf [REACH; PMID 27746021]
22. Phosphorylation at Ser204 by Gsk3b [REACH, Sparser; PMID 19002158, 23077590, 33232327]; Tgfb1 [Sparser; PMID 24899689, 28756206]; Mapk3 [NCI-PID; PMID 10197981]; Gsk3a [REACH; PMID 23077590]
23. Phosphorylation at Ser208 by Mapk3 [NCI-PID; PMID 10197981]; Nox1 [REACH; PMID 26497676]; Erbb2 [REACH; PMID 30171053]; Cxcl12 [REACH, Sparser; PMID 29499695]; Map3k1 [REACH; PMID 29499695]; Gpi [REACH, Sparser; PMID 33676893]
24. Phosphorylation at Ser213 by Mapk3 [NCI-PID; PMID 10197981]; Axl [REACH; PMID 27367735]; Mapk8 [RLIMS-P; PMID 25714018]
25. Phosphorylation at Thr388 by Tgfb1 [Sparser; PMID 24485922]; Tgfbr1 [REACH; PMID 24485922]
26. Phosphorylation at Ser422 by Prkacb [KEA; PMID 17570479]
27. Phosphorylation at Ser423 by Fkbp1a [NCI-PID; PMID 10615055, 10777621, 11163210, 11278251, 11583628, 12034739, 12151385, 12356868, 12429842, 12717440, 15356634, 9215638, 9335507, 9346908, 9463378, 9679059, 9865696]; Tgfb1 [REACH; PMID 21557273, 24075003]; Nodal [REACH; PMID 19688838, 21557273]; Ppm1a [NCI-PID; PMID 16751101]; Smad2 [RLIMS-P; PMID 25878769]; Prkca [KEA; PMID 17570479]; Rps6ka3 [KEA; PMID 17570479]
28. Phosphorylation at Ser425 by Fkbp1a [NCI-PID; PMID 10615055, 10777621, 11163210, 11278251, 11583628, 12034739, 12151385, 12356868, 12429842, 12717440, 15356634, 9215638, 9335507, 9346908, 9463378, 9679059, 9865696]; Tgfb1 [REACH; PMID 21557273, 24075003]; Nodal [REACH; PMID 19688838, 21557273]; Ppm1a [NCI-PID; PMID 16751101]

Target: Smad3
Identifier: Q8BUN5
Protein name: SMAD family member 3